A KEGG organism pathway
Organism: Sphingobacterium spiritivorum (Prokaryotes > Bacteria > Bacteroidota > Sphingobacterium)
The steps and any description are KEGG's general ones. This genome's genes are matched to them by orthology.

Reaction sequence 1 (genes listed for only part of it):
(1) Acetyl-CoA => Pyruvate. Reaction R01196 or R10866. No gene is listed for this step.
(2) Pyruvate => Phosphoenolpyruvate. Reaction R00199 or R00206. No gene is listed for this step.
(3) Phosphoenolpyruvate => Oxaloacetate. Orthophosphate + Oxaloacetate <=> H2O + Phosphoenolpyruvate + CO2 (R00345, EC 4.1.1.31). Catalysed by phosphoenolpyruvate carboxylase: I6J01_13055.
(4) Oxaloacetate => (S)-Malate. (S)-Malate + NAD+ <=> Oxaloacetate + NADH + H+ (R00342, EC 1.1.1.37). Catalysed by malate dehydrogenase: I6J01_01985.
(5) (S)-Malate <=> Fumarate. (S)-Malate <=> Fumarate + H2O (R01082, EC 4.2.1.2). Catalysed by fumarate hydratase, class II: fumC (I6J01_06355).
(6) Fumarate <=> Succinate. Quinone + Succinate <=> Hydroquinone + Fumarate (R02164, EC 1.3.5.1). Catalysed by succinate dehydrogenase flavoprotein subunit: I6J01_10705, I6J01_15270; succinate dehydrogenase iron-sulfur subunit: I6J01_10700, I6J01_15275; succinate dehydrogenase cytochrome b subunit: I6J01_10710, I6J01_15265.
(7) Succinate => Succinyl-CoA. ATP + Succinate + CoA <=> ADP + Orthophosphate + Succinyl-CoA (R00405, EC 6.2.1.5). Catalysed by succinyl-CoA synthetase alpha subunit: sucD (I6J01_04880); succinyl-CoA synthetase beta subunit: sucC (I6J01_11765).
(8) Succinyl-CoA => 2-Oxoglutarate. Reaction R01197. No gene is listed for this step.
(9) 2-Oxoglutarate => Isocitrate. Isocitrate + NADP+ <=> 2-Oxoglutarate + CO2 + NADPH + H+ (R00267, EC 1.1.1.42). Catalysed by isocitrate dehydrogenase: I6J01_18250, icd (I6J01_19110).
(10) Isocitrate => cis-Aconitate. Isocitrate <=> cis-Aconitate + H2O (R01900, EC 4.2.1.3). Catalysed by aconitate hydratase: acnA (I6J01_17015), I6J01_20160; aconitate hydratase 2 / 2-methylisocitrate dehydratase: I6J01_19145.
(11) cis-Aconitate => Citrate. Citrate <=> cis-Aconitate + H2O (R01325, EC 4.2.1.3). Catalysed by aconitate hydratase: acnA, I6J01_20160; aconitate hydratase 2 / 2-methylisocitrate dehydratase: I6J01_19145.
(12) Citrate => (3S)-Citryl-CoA. Reaction R01322. No gene is listed for this step.
(13) (3S)-Citryl-CoA => Oxaloacetate + Acetyl-CoA. Reaction R00354. No gene is listed for this step.

Further reactions:
- Acetyl-CoA => Malonyl-CoA. ATP + Acetyl-CoA + HCO3- <=> ADP + Orthophosphate + Malonyl-CoA (R00742, EC 6.4.1.2). Catalysed by acetyl-CoA carboxylase, biotin carboxylase subunit: accC (I6J01_04505); acetyl-CoA carboxylase carboxyl transferase subunit alpha: I6J01_15430; acetyl-CoA carboxylase carboxyl transferase subunit beta: I6J01_11630; acetyl-CoA carboxylase biotin carboxyl carrier protein: accB (I6J01_04500).
- Acetoacetyl-CoA => Acetyl-CoA. 2 Acetyl-CoA <=> CoA + Acetoacetyl-CoA (R00238, EC 2.3.1.9). Catalysed by acetyl-CoA C-acetyltransferase: I6J01_17535.
- 10-Formyltetrahydrofolate => 5,10-Methenyltetrahydrofolate. 5,10-Methenyltetrahydrofolate + H2O <=> 10-Formyltetrahydrofolate + H+ (R01655, EC 3.5.4.9). Catalysed by methylenetetrahydrofolate dehydrogenase (NADP+) / methenyltetrahydrofolate cyclohydrolase: I6J01_16110.
- 5,10-Methenyltetrahydrofolate => 5,10-Methylenetetrahydrofolate. 5,10-Methylenetetrahydrofolate + NADP+ <=> 5,10-Methenyltetrahydrofolate + NADPH (R01220, EC 1.5.1.5). Catalysed by methylenetetrahydrofolate dehydrogenase (NADP+) / methenyltetrahydrofolate cyclohydrolase: I6J01_16110.
- 5,10-Methylenetetrahydrofolate => 5-Methyltetrahydrofolate. 5-Methyltetrahydrofolate + NAD+ <=> 5,10-Methylenetetrahydrofolate + NADH + H+ (R07168, EC 1.5.1.54). Catalysed by methylenetetrahydrofolate reductase (NADH): I6J01_06625.
- Acetate => Acetyl-CoA. ATP + Acetate + CoA <=> AMP + Diphosphate + Acetyl-CoA (R00235, EC 6.2.1.1). Catalysed by acetyl-CoA synthetase: acs (I6J01_05425).

This pathway is Carbon fixation pathways in prokaryotes - Sphingobacterium spiritivorum.
KEGG pathway sspi00720
Class: Metabolism > Energy metabolism

Carbon fixation is an important pathway for autotrophs living in various environments. Plants and cyanobacteria fix CO2 as organic compounds using solar energy mainly by the reductive pentose phosphate cycle (also called Calvin cycle, Calvin-Benson cycle, or Calvin-Benson-Bassham cycle). There are, at least, five additional carbon fixation pathways known to exist in autotrophic bacteria and archaea, which differ in reducing compounds, energy source, and oxygen sensitivity of enzymes. (i) The reductive citric acid cycle (Arnon-Buchanan cycle) is found in microaerophiles and anaerobes, such as green sulfur bacteria. In one complete turn of this cycle, four molecules of CO2 are fixed by the enzymes that are sensitive to oxygen, resulting in the production of one molecule of oxaloacetate, which is itself an intermediate of the cycle. (ii) The reductive acetyl-CoA pathway (Wood-Ljungdahl pathway) is found in strictly anaerobic bacteria and archaea (Proteobacteria, Planctomycetes, Spirochaetes, and Euryarchaeota), some of which are methane-forming. A bifunctional enzyme, carbon monoxide dehydrogenase/acetyl-CoA synthase, catalyzes the reactions from CO2 to CO and from CO2 to a methyl group, and then to generate acetyl-CoA. (iii) The 3-hydroxypropionate bicycle is found in some green non-sulphur bacteria of the family Chloroflexaceae. In one complete turn of this bicycle, three molecules of bicarbonate are converted into one molecule of pyruvate. In addition, this bicycle provides the secondary benefit of useful intermediates for biosynthesis: acetyl-CoA, glyoxylate, and succinyl-CoA. (iv) The hydroxypropionate-hydroxybutyrate cycle is found in aerobic Crenarchaeota, Acidianus, Metallosphaera, and Sulfolobales. Some of the intermediates and the carboxylation reactions are the same as in the 3-hydroxypropionate bicycle. One complete turn of this cycle generates two molecules of acetyl-CoA, one of which is reutilized in the the cycle and the other is removed for cell material biosynthesis. (v) The dicarboxylate-hydroxybutyrate cycle was named after its intermediates: succinate (a kind of dicarboxylate) and hydroxybutyrate. This cycle has been found only in Ignicoccus hospitals, a strictly anaerobic hyperthermophilic archaea. Recent genome study suggests that this cycle may exist in Desulfurococcales (to which Ignicoccus belongs) and Thermoproteales (a taxon close to the origin of archaea). The first half of the cycle, from acetyl-CoA to succinate-CoA, corresponds to the reductive citric acid cycle and the latter half of the cycle, from succinate-CoA to two molecules of acetyl-CoA, corresponds to the hydroxypropionate-hydroxybutyrate cycle.
